Purine metabolism - Haliotis cracherodii (black abalone)
KEGG pathway hcra00230
Organism: Haliotis cracherodii (black abalone) (Eukaryotes > Animals > other Protostomes > Mollusks)
Derived from the reference map by orthology, which does not show that the pathway is active here.
Only part of this genome's gene assignments is listed here.
Class: Metabolism > Nucleotide metabolism

De novo purine biosynthesis, PRPP + glutamine => IMP (module M00048, complete in this genome):
Step 1: 5-Phospho-alpha-D-ribose 1-diphosphate + L-Glutamine => 5-Phosphoribosylamine. 5-Phosphoribosylamine + Diphosphate + L-Glutamate <=> L-Glutamine + 5-Phospho-alpha-D-ribose 1-diphosphate + H2O (R01072, EC 2.4.2.14). Catalysed by amidophosphoribosyltransferase: 139449927.
Step 2: 5-Phosphoribosylamine => 5'-Phosphoribosylglycinamide. ATP + 5-Phosphoribosylamine + Glycine <=> ADP + Orthophosphate + 5'-Phosphoribosylglycinamide (R04144, EC 6.3.4.13). Catalysed by phosphoribosylamine--glycine ligase / phosphoribosylglycinamide formyltransferase / phosphoribosylformylglycinamidine cyclo-ligase: 139471858.
Step 3: 5'-Phosphoribosylglycinamide => 5'-Phosphoribosyl-N-formylglycinamide. 10-Formyltetrahydrofolate + 5'-Phosphoribosylglycinamide <=> Tetrahydrofolate + 5'-Phosphoribosyl-N-formylglycinamide (R04325, EC 2.1.2.2). Catalysed by phosphoribosylamine--glycine ligase / phosphoribosylglycinamide formyltransferase / phosphoribosylformylglycinamidine cyclo-ligase: 139471858.
Step 4: 5'-Phosphoribosyl-N-formylglycinamide => 2-(Formamido)-N1-(5'-phosphoribosyl)acetamidine. ATP + 5'-Phosphoribosyl-N-formylglycinamide + L-Glutamine + H2O <=> ADP + Orthophosphate + 2-(Formamido)-N1-(5'-phosphoribosyl)acetamidine + L-Glutamate (R04463, EC 6.3.5.3). Catalysed by phosphoribosylformylglycinamidine synthase: 139449578.
Step 5: 2-(Formamido)-N1-(5'-phosphoribosyl)acetamidine => Aminoimidazole ribotide. ATP + 2-(Formamido)-N1-(5'-phosphoribosyl)acetamidine <=> ADP + Orthophosphate + Aminoimidazole ribotide (R04208, EC 6.3.3.1). Catalysed by phosphoribosylamine--glycine ligase / phosphoribosylglycinamide formyltransferase / phosphoribosylformylglycinamidine cyclo-ligase: 139471858.
Step 6: Aminoimidazole ribotide => 5-Carboxyamino-1-(5-phospho-D-ribosyl)imidazole. Reaction R07404.
Step 7: 5-Carboxyamino-1-(5-phospho-D-ribosyl)imidazole <=> 1-(5-Phospho-D-ribosyl)-5-amino-4-imidazolecarboxylate. Reaction R07405.
* Alternative to steps 6-7: Aminoimidazole ribotide <=> 1-(5-Phospho-D-ribosyl)-5-amino-4-imidazolecarboxylate. 1-(5-Phospho-D-ribosyl)-5-amino-4-imidazolecarboxylate <=> Aminoimidazole ribotide + CO2 (R04209, EC 4.1.1.21). Catalysed by phosphoribosylaminoimidazole carboxylase / phosphoribosylaminoimidazole-succinocarboxamide synthase: 139449731.
Step 8: 1-(5-Phospho-D-ribosyl)-5-amino-4-imidazolecarboxylate <=> 1-(5'-Phosphoribosyl)-5-amino-4-(N-succinocarboxamide)-imidazole. ATP + 1-(5-Phospho-D-ribosyl)-5-amino-4-imidazolecarboxylate + L-Aspartate <=> ADP + Orthophosphate + 1-(5'-Phosphoribosyl)-5-amino-4-(N-succinocarboxamide)-imidazole (R04591, EC 6.3.2.6). Catalysed by phosphoribosylaminoimidazole carboxylase / phosphoribosylaminoimidazole-succinocarboxamide synthase: 139449731.
Step 9: 1-(5'-Phosphoribosyl)-5-amino-4-(N-succinocarboxamide)-imidazole <=> 1-(5'-Phosphoribosyl)-5-amino-4-imidazolecarboxamide. 1-(5'-Phosphoribosyl)-5-amino-4-(N-succinocarboxamide)-imidazole <=> Fumarate + 1-(5'-Phosphoribosyl)-5-amino-4-imidazolecarboxamide (R04559, EC 4.3.2.2). Catalysed by adenylosuccinate lyase: 139468341.
Step 10: 1-(5'-Phosphoribosyl)-5-amino-4-imidazolecarboxamide => 1-(5'-Phosphoribosyl)-5-formamido-4-imidazolecarboxamide. 10-Formyltetrahydrofolate + 1-(5'-Phosphoribosyl)-5-amino-4-imidazolecarboxamide <=> Tetrahydrofolate + 1-(5'-Phosphoribosyl)-5-formamido-4-imidazolecarboxamide (R04560, EC 2.1.2.3). Catalysed by phosphoribosylaminoimidazolecarboxamide formyltransferase / IMP cyclohydrolase: 139465876.
Step 11: 1-(5'-Phosphoribosyl)-5-formamido-4-imidazolecarboxamide <=> IMP. IMP + H2O <=> 1-(5'-Phosphoribosyl)-5-formamido-4-imidazolecarboxamide (R01127, EC 3.5.4.10). Catalysed by phosphoribosylaminoimidazolecarboxamide formyltransferase / IMP cyclohydrolase: 139465876.

Adenine ribonucleotide biosynthesis, IMP => ADP,ATP (module M00049, complete in this genome):
Step 1: IMP => N6-(1,2-Dicarboxyethyl)-AMP. GTP + IMP + L-Aspartate <=> GDP + Orthophosphate + N6-(1,2-Dicarboxyethyl)-AMP (R01135, EC 6.3.4.4). Catalysed by adenylosuccinate synthase: 139442063.
Step 2: N6-(1,2-Dicarboxyethyl)-AMP => AMP. N6-(1,2-Dicarboxyethyl)-AMP <=> Fumarate + AMP (R01083, EC 4.3.2.2). Catalysed by adenylosuccinate lyase: 139468341.
Step 3: AMP <=> ADP. ATP + AMP <=> 2 ADP (R00127, EC 2.7.4.3). Catalysed by adenylate kinase: 139458865; adenylate kinase: 139469528; adenylate/nucleoside-diphosphate kinase: 139473951. Alternatively: Nucleoside triphosphate + AMP <=> NDP + ADP (R00333, EC 2.7.4.10). Catalysed by nucleoside-triphosphate--adenylate kinase: 139479214.
Step 4: ADP <=> ATP. ATP + NDP <=> ADP + Nucleoside triphosphate (R00331, EC 2.7.4.6). Catalysed by adenylate/nucleoside-diphosphate kinase: 139473951.

Guanine ribonucleotide biosynthesis, IMP => GDP,GTP (module M00050, complete in this genome):
Step 1: IMP => Xanthosine 5'-phosphate. IMP + NAD+ + H2O <=> Xanthosine 5'-phosphate + NADH + H+ (R01130, EC 1.1.1.205). Catalysed by IMP dehydrogenase: 139444625.
Step 2: Xanthosine 5'-phosphate => GMP. ATP + Xanthosine 5'-phosphate + Ammonia <=> AMP + Diphosphate + GMP (R01230, EC 6.3.5.2). Catalysed by GMP synthase (glutamine-hydrolysing): 139473178. Alternatively: ATP + Xanthosine 5'-phosphate + L-Glutamine + H2O <=> AMP + Diphosphate + GMP + L-Glutamate (R01231, EC 6.3.5.2). Catalysed by GMP synthase (glutamine-hydrolysing): 139473178.
Step 3: GMP <=> GDP. ATP + GMP <=> ADP + GDP (R00332, EC 2.7.4.8). Catalysed by guanylate kinase: 139463771.
Step 4: GDP <=> GTP. ATP + GDP <=> ADP + GTP (R00330, EC 2.7.4.6). Catalysed by adenylate/nucleoside-diphosphate kinase: 139473951.

Deoxyribonucleotide biosynthesis, ADP/GDP/CDP/UDP => dATP/dGTP/dCTP/dUTP (module M00053, complete in this genome):
Step 1: ADP => dADP. dADP + Thioredoxin disulfide + H2O <=> Thioredoxin + ADP (R02017, EC 1.17.4.1). Catalysed by ribonucleoside-diphosphate reductase subunit M1: 139449511; ribonucleoside-diphosphate reductase subunit M2: 139478821.
Step 2: dADP <=> dATP. ATP + dADP <=> ADP + dATP (R01137, EC 2.7.4.6). Catalysed by adenylate/nucleoside-diphosphate kinase: 139473951.
Step 3: New starting compound: GDP => dGDP. dGDP + Thioredoxin disulfide + H2O <=> GDP + Thioredoxin (R02019, EC 1.17.4.1). Catalysed by ribonucleoside-diphosphate reductase subunit M1: 139449511; ribonucleoside-diphosphate reductase subunit M2: 139478821.
Step 4: dGDP <=> dGTP. ATP + dGDP <=> ADP + dGTP (R01857, EC 2.7.4.6). Catalysed by adenylate/nucleoside-diphosphate kinase: 139473951.
Step 5: New starting compound: CDP => dCDP. dCDP + Thioredoxin disulfide + H2O <=> Thioredoxin + CDP (R02024, EC 1.17.4.1). Catalysed by ribonucleoside-diphosphate reductase subunit M1: 139449511; ribonucleoside-diphosphate reductase subunit M2: 139478821.
Step 6: dCDP => dCTP. ATP + dCDP <=> ADP + dCTP (R02326, EC 2.7.4.6). Catalysed by adenylate/nucleoside-diphosphate kinase: 139473951.
Step 7: New starting compound: UDP => dUDP. dUDP + Thioredoxin disulfide + H2O <=> Thioredoxin + UDP (R02018, EC 1.17.4.1). Catalysed by ribonucleoside-diphosphate reductase subunit M1: 139449511; ribonucleoside-diphosphate reductase subunit M2: 139478821.
Step 8: dUDP => dUTP. ATP + dUDP <=> ADP + dUTP (R02331, EC 2.7.4.6). Catalysed by adenylate/nucleoside-diphosphate kinase: 139473951.

Adenine ribonucleotide degradation, AMP => Urate (module M00958, partly present):
Step 1: AMP => IMP. AMP + H2O <=> IMP + Ammonia (R00181, EC 3.5.4.6). Catalysed by AMP deaminase: 139477126.
Step 2: IMP => Inosine. IMP + H2O <=> Inosine + Orthophosphate (R01126, EC 3.1.3.5). Catalysed by 5'-nucleotidase: 139454355, 139468619; 5'-nucleotidase: 139473613.
Step 3: From the substrate of step 1: AMP => Adenosine. AMP + H2O <=> Adenosine + Orthophosphate (R00183, EC 3.1.3.5). Catalysed by 5'-nucleotidase: 139454355, 139468619; 5'-nucleotidase: 139473613.
Step 4: Adenosine => Inosine. Adenosine + H2O <=> Inosine + Ammonia (R01560, EC 3.5.4.4). Catalysed by adenosine deaminase CECR1: 139462385.
Step 5: Inosine <=> Hypoxanthine. Reaction R01863.
Step 6: Hypoxanthine => Xanthine. Hypoxanthine + NAD+ + H2O <=> Xanthine + NADH + H+ (R01768, EC 1.17.1.4). Catalysed by xanthine dehydrogenase/oxidase: 139442092, 139442456, 139442867, 139466749, 139466752, 139468006. Alternatively: Hypoxanthine + Oxygen + H2O <=> Xanthine + Hydrogen peroxide (R01769, EC 1.17.3.2). Catalysed by xanthine dehydrogenase/oxidase: 139442092, 139442456, 139442867, 139466749, 139466752, 139468006.
Step 7: Xanthine => Urate. Xanthine + NAD+ + H2O <=> Urate + NADH + H+ (R02103, EC 1.17.1.4). Catalysed by xanthine dehydrogenase/oxidase: 139442092, 139442456, 139442867, 139466749, 139466752, 139468006. Alternatively: Xanthine + H2O + Oxygen <=> Urate + Hydrogen peroxide (R02107, EC 1.17.3.2). Catalysed by xanthine dehydrogenase/oxidase: 139442092, 139442456, 139442867, 139466749, 139466752, 139468006.

Guanine ribonucleotide degradation, GMP => Urate (module M00959, partly present):
Step 1: GMP => Guanosine. GMP + H2O <=> Guanosine + Orthophosphate (R01227, EC 3.1.3.5). Catalysed by 5'-nucleotidase: 139454355, 139468619; 5'-nucleotidase: 139473613.
Step 2: Guanosine <=> Guanine. Reaction R02147.
Step 3: Guanine => Xanthine. Guanine + H2O <=> Xanthine + Ammonia (R01676, EC 3.5.4.3). Catalysed by guanine deaminase: 139448169.
Step 4: Xanthine => Urate. Reaction R02103 (139442092, 139442456, 139442867, 139466749, 139466752, 139468006), as in step 7 of module M00958. Alternatively: Reaction R02107 (139442092, 139442456, 139442867, 139466749, 139466752, 139468006), as in step 7 of module M00958.

Further reactions:
* 5-Hydroxyisourate => 5-Hydroxy-2-oxo-4-ureido-2,5-dihydro-1H-imidazole-5-carboxylate. 5-Hydroxyisourate + H2O <=> 5-Hydroxy-2-oxo-4-ureido-2,5-dihydro-1H-imidazole-5-carboxylate (R06601, EC 3.5.2.17). Catalysed by 5-hydroxyisourate hydrolase: 139449362.
* D-Ribose 5-phosphate => 5-Phospho-alpha-D-ribose 1-diphosphate. ATP + D-Ribose 5-phosphate <=> AMP + 5-Phospho-alpha-D-ribose 1-diphosphate (R01049, EC 2.7.6.1). Catalysed by ribose-phosphate pyrophosphokinase: 139450764.
* 1-(5'-Phosphoribosyl)-5-amino-4-imidazolecarboxamide <=> 5-Amino-4-imidazolecarboxyamide. 1-(5'-Phosphoribosyl)-5-amino-4-imidazolecarboxamide + Diphosphate <=> 5-Amino-4-imidazolecarboxyamide + 5-Phospho-alpha-D-ribose 1-diphosphate (R04378, EC 2.4.2.7). Catalysed by adenine phosphoribosyltransferase: 139452903.
* Hypoxanthine => IMP. IMP + Diphosphate <=> Hypoxanthine + 5-Phospho-alpha-D-ribose 1-diphosphate (R01132, EC 2.4.2.8). Catalysed by hypoxanthine phosphoribosyltransferase: 139470345.
* dAMP <=> dADP. ATP + dAMP <=> ADP + dADP (R01547, EC 2.7.4.3). Catalysed by adenylate kinase: 139458865; adenylate kinase: 139469528; adenylate/nucleoside-diphosphate kinase: 139473951.
* dAMP <=> Deoxyadenosine. dAMP + H2O <=> Deoxyadenosine + Orthophosphate (R02088, EC 3.1.3.5, 3.1.3.89). Catalysed by 5'-nucleotidase: 139454355, 139468619; 5'-deoxynucleotidase: 139478087; 5'-nucleotidase: 139473613.
* Deoxyadenosine => Deoxyinosine. Deoxyadenosine + H2O <=> Deoxyinosine + Ammonia (R02556, EC 3.5.4.4). Catalysed by adenosine deaminase CECR1: 139462385.
* Adenine => 8-Hydroxyadenine. Adenine + NAD+ + H2O <=> 8-Hydroxyadenine + NADH + H+ (R12987, EC 1.17.1.4). Catalysed by xanthine dehydrogenase/oxidase: 139442092, 139442456, 139442867, 139466749, 139466752, 139468006.
* 8-Hydroxyadenine => 2,8-Dihydroxyadenine. 8-Hydroxyadenine + NAD+ + H2O <=> 2,8-Dihydroxyadenine + NADH + H+ (R12988, EC 1.17.1.4). Catalysed by xanthine dehydrogenase/oxidase: 139442092, 139442456, 139442867, 139466749, 139466752, 139468006.
* 8-Hydroxyadenine => 2,8-Dihydroxyadenine. 8-Hydroxyadenine + H2O + Oxygen <=> 2,8-Dihydroxyadenine + Hydrogen peroxide (R12990, EC 1.17.3.2). Catalysed by xanthine dehydrogenase/oxidase: 139442092, 139442456, 139442867, 139466749, 139466752, 139468006.
* Adenine => 8-Hydroxyadenine. Adenine + H2O + Oxygen <=> 8-Hydroxyadenine + Hydrogen peroxide (R12989, EC 1.17.3.2). Catalysed by xanthine dehydrogenase/oxidase: 139442092, 139442456, 139442867, 139466749, 139466752, 139468006.
* AMP <=> Adenine. AMP + Diphosphate <=> Adenine + 5-Phospho-alpha-D-ribose 1-diphosphate (R00190, EC 2.4.2.7). Catalysed by adenine phosphoribosyltransferase: 139452903.
* Adenosine <=> AMP. ATP + Adenosine <=> ADP + AMP (R00185, EC 2.7.1.20). Catalysed by adenosine kinase: 139465889.
* Xanthine => Xanthosine 5'-phosphate. Xanthosine 5'-phosphate + Diphosphate <=> Xanthine + 5-Phospho-alpha-D-ribose 1-diphosphate (R02142, EC 2.4.2.8). Catalysed by hypoxanthine phosphoribosyltransferase: 139470345.
* Xanthosine 5'-phosphate => Xanthosine. Xanthosine 5'-phosphate + H2O <=> Xanthosine + Orthophosphate (R02719, EC 3.1.3.5). Catalysed by 5'-nucleotidase: 139454355, 139468619; 5'-nucleotidase: 139473613.
* ADP => AMP. ADP + H2O <=> AMP + Orthophosphate (R00122, EC 3.6.1.5). Catalysed by apyrase: 139452347.
* ATP => ADP. ATP + H2O <=> ADP + Orthophosphate (R00086, EC 3.6.1.15, 3.6.1.5). Catalysed by apyrase: 139452347; nucleoside-triphosphatase: 139442576.
* ATP => 3',5'-Cyclic AMP. ATP <=> 3',5'-Cyclic AMP + Diphosphate (R00089, EC 4.6.1.1). Catalysed by adenylate cyclase 1: 139470370; adenylate cyclase 2: 139446180; adenylate cyclase 3: 139459687; adenylate cyclase 5: 139470222; adenylate cyclase 9: 139450227.
* 3',5'-Cyclic AMP => AMP. 3',5'-Cyclic AMP + H2O <=> AMP (R00191, EC 3.1.4.17, 3.1.4.53). Catalysed by cAMP-specific phosphodiesterase 4: 139478721; calcium/calmodulin-dependent 3',5'-cyclic nucleotide phosphodiesterase: 139463782; cGMP-dependent 3',5'-cyclic phosphodiesterase: 139451136; high affinity cAMP-specific 3',5'-cyclic phosphodiesterase 7: 139480455; high affinity cAMP-specific and IBMX-insensitive 3',5'-cyclic phosphodiesterase 8: 139473647; cAMP and cAMP-inhibited cGMP 3',5'-cyclic phosphodiesterase 10: 139475842, 139480443; cGMP-inhibited 3',5'-cyclic phosphodiesterase A: 139475104.
* GMP => IMP. IMP + Ammonia + NADP+ <=> GMP + NADPH + H+ (R01134, EC 1.7.1.7). Catalysed by GMP reductase: 139454546.
* Guanine => GMP. GMP + Diphosphate <=> Guanine + 5-Phospho-alpha-D-ribose 1-diphosphate (R01229, EC 2.4.2.8). Catalysed by hypoxanthine phosphoribosyltransferase: 139470345.
* GDP => GMP. GDP + H2O <=> GMP + Orthophosphate (R00328, EC 3.6.1.5, 3.6.1.6). Catalysed by apyrase: 139452347; ectonucleoside triphosphate diphosphohydrolase 5/6: 139443248; soluble calcium-activated nucleotidase 1: 139468094; ectonucleoside triphosphate diphosphohydrolase 4: 139452555.
* dGTP => dGMP. dGTP + H2O <=> dGMP + Diphosphate (R01855, EC 3.6.1.-). Catalysed by XTP/dITP diphosphohydrolase: 139479813.
* dGMP <=> Deoxyguanosine. dGMP + H2O <=> Deoxyguanosine + Orthophosphate (R01968, EC 3.1.3.5, 3.1.3.89). Catalysed by 5'-nucleotidase: 139454355, 139468619; 5'-deoxynucleotidase: 139478087; 5'-nucleotidase: 139473613.
* dGMP <=> dGDP. ATP + dGMP <=> ADP + dGDP (R02090, EC 2.7.4.8). Catalysed by guanylate kinase: 139463771.
* N6-Succino-2-amino-2'-deoxyadenylate => dZMP. N6-Succino-2-amino-2'-deoxyadenylate <=> dZMP + Fumarate (R12851, EC 4.3.2.2). Catalysed by adenylosuccinate lyase: 139468341.
* dZMP => dZDP. dZMP + ATP <=> dZDP + ADP (R12852, EC 2.7.4.8). Catalysed by guanylate kinase: 139463771.
* GTP => GDP. GTP + H2O <=> GDP + Orthophosphate (R00335, EC 3.6.1.5). Catalysed by apyrase: 139452347.
* Guanosine 3',5'-bis(diphosphate) <=> GDP. Guanosine 3',5'-bis(diphosphate) + H2O <=> GDP + Diphosphate (R00336, EC 3.1.7.2). Catalysed by guanosine-3',5'-bis(diphosphate) 3'-pyrophosphohydrolase: 139460485.
* GTP => 3',5'-Cyclic GMP. GTP <=> 3',5'-Cyclic GMP + Diphosphate (R00434, EC 4.6.1.1, 4.6.1.2). Catalysed by guanylate cyclase, other: 139466661, 139467119; adenylate cyclase 1: 139470370; adenylate cyclase 2: 139446180; adenylate cyclase 3: 139459687; adenylate cyclase 5: 139470222; adenylate cyclase 9: 139450227; guanylate cyclase soluble subunit alpha: 139449724; guanylate cyclase 2F: 139448901; atrial natriuretic peptide receptor 1: 139445984, 139457873, 139464153, 139466713; atrial natriuretic peptide receptor 2: 139461710.
* 3',5'-Cyclic GMP => GMP. 3',5'-Cyclic GMP + H2O <=> GMP (R01234, EC 3.1.4.17, 3.1.4.35). Catalysed by calcium/calmodulin-dependent 3',5'-cyclic nucleotide phosphodiesterase: 139463782; retinal rod rhodopsin-sensitive cGMP 3',5'-cyclic phosphodiesterase subunit delta: 139471278; cGMP-dependent 3',5'-cyclic phosphodiesterase: 139451136; cAMP and cAMP-inhibited cGMP 3',5'-cyclic phosphodiesterase 10: 139475842, 139480443; cGMP-inhibited 3',5'-cyclic phosphodiesterase A: 139475104.
* ITP => IDP. ITP + H2O <=> IDP + Orthophosphate (R00719, EC 3.6.1.5). Catalysed by apyrase: 139452347.
* IDP <=> ITP. ATP + IDP <=> ADP + ITP (R00722, EC 2.7.4.6). Catalysed by adenylate/nucleoside-diphosphate kinase: 139473951.
* ITP => IMP. ITP + H2O <=> IMP + Diphosphate (R00720, EC 3.6.1.66). Catalysed by XTP/dITP diphosphohydrolase: 139479813.
* IDP => IMP. IDP + H2O <=> IMP + Orthophosphate (R00961, EC 3.6.1.5, 3.6.1.6, 3.6.1.64). Catalysed by apyrase: 139452347; ectonucleoside triphosphate diphosphohydrolase 5/6: 139443248; soluble calcium-activated nucleotidase 1: 139468094; ectonucleoside triphosphate diphosphohydrolase 4: 139452555; U8 snoRNA-decapping enzyme: 139445051.
* ADP-ribose => D-Ribose 5-phosphate. ADP-ribose + H2O <=> AMP + D-Ribose 5-phosphate (R01054, EC 3.6.1.13, 3.6.1.53). Catalysed by manganese-dependent ADP-ribose/CDP-alcohol diphosphatase: 139468503; ADP-ribose diphosphatase / 8-oxo-dGDP phosphatase / ADP-D-ribose pyrophosphorylase: 139445027; ADP-ribose diphosphatase: 139456206.
* alpha-D-Ribose 1-phosphate <=> D-Ribose 5-phosphate (R01057, EC 5.4.2.2). Catalysed by phosphoglucomutase: 139478651.
* XTP => Xanthosine 5'-phosphate. XTP + H2O <=> Xanthosine 5'-phosphate + Diphosphate (R02720, EC 3.6.1.66). Catalysed by XTP/dITP diphosphohydrolase: 139479813.
* dIDP <=> dITP. ATP + dIDP <=> ADP + dITP (R03530, EC 2.7.4.6). Catalysed by adenylate/nucleoside-diphosphate kinase: 139473951.
* dITP => 2'-Deoxyinosine 5'-phosphate. dITP + H2O <=> 2'-Deoxyinosine 5'-phosphate + Diphosphate (R03531, EC 3.6.1.66). Catalysed by XTP/dITP diphosphohydrolase: 139479813.
* dIDP => 2'-Deoxyinosine 5'-phosphate. dIDP + H2O <=> 2'-Deoxyinosine 5'-phosphate + Orthophosphate (R10235, EC 3.6.1.64). Catalysed by U8 snoRNA-decapping enzyme: 139445051.
* Sulfate => Adenylyl sulfate. ATP + Sulfate <=> Diphosphate + Adenylyl sulfate (R00529, EC 2.7.7.4). Catalysed by 3'-phosphoadenosine 5'-phosphosulfate synthase: 139468352.
* Adenylyl sulfate => 3'-Phosphoadenylyl sulfate. ATP + Adenylyl sulfate <=> ADP + 3'-Phosphoadenylyl sulfate (R00509, EC 2.7.1.25). Catalysed by 3'-phosphoadenosine 5'-phosphosulfate synthase: 139468352.

Modules complete in this genome:
* De novo purine biosynthesis, PRPP + glutamine => IMP (M00048)
* Adenine ribonucleotide biosynthesis, IMP => ADP,ATP (M00049)
* Guanine ribonucleotide biosynthesis, IMP => GDP,GTP (M00050)
* Deoxyribonucleotide biosynthesis, ADP/GDP/CDP/UDP => dATP/dGTP/dCTP/dUTP (M00053)
* PRPP biosynthesis, ribose-5P => PRPP (M00005)
